MapMan bin: Cellular respiration > tricarboxylic acid cycle > fumarase
Species: Helianthus annuus
Database: MapMan bin assignment (PLAZA 5.0)
Identifier: 2.3.7
Parent bin: Cellular respiration > tricarboxylic acid cycle

Genes assigned to this bin (3):
- HanXRQChr04g0114721
- HanXRQChr06g0167721
- HanXRQChr06g0177421
